# ITGA10
Organism: Macaca mulatta

Ligands in cell-cell communication lists:
1. CLEC11A: listed by ConnectomeDB2025; inferred from the human pair; PMID 30632962
2. COL2A1: listed by ConnectomeDB2025; inferred from the human pair; PMID 9685391